IMP biosynthesis via salvage pathway in Pseudorhizobium flavum

Class: Purine metabolism. Proteins placed by automatic annotation (unreviewed entries).

Sub-pathway: IMP from hypoxanthine
Step 1 of 1: hypoxanthine phosphoribosyltransferase (EC 2.4.2.8). Genes: HNQ75_002023 (A0A7X0DCM0)
  IMP + diphosphate = hypoxanthine + 5-phospho-alpha-D-ribose 1-diphosphate [RHEA:17973]
  GMP + diphosphate = guanine + 5-phospho-alpha-D-ribose 1-diphosphate [RHEA:25424]
